AGORA2 Dorea formicigenerans ERR1203975: genome-scale metabolic model of Dorea formicigenerans ERR1203975 (version 2.01)
AGORA2 reconstructs the metabolism of human-associated microbes: drafts from KBase/ModelSEED refined with the DEMETER pipeline (Heinken et al. 2023, PMID 36658342).

The model has 1150 reactions, 1022 metabolites and 669 genes. Metabolites by compartment: cytosol 899, extracellular space 123.

Subsystems (reactions, genes):
- Glycerophospholipid metabolism: 178, 21
- Exchange/demand reaction: 135, 113
- Transport, extracellular: 129, 106
- Fatty acid synthesis: 113, 11
- Nucleotide interconversion: 39, 22
- Cell wall biosynthesis: 30, 18
- Vitamin B12 metabolism: 26, 14
- Glycolysis/gluconeogenesis: 26, 24
- Folate metabolism: 23, 13
- Valine, leucine, and isoleucine metabolism: 21, 13
- Ubiquinone and other terpenoid-quinone biosynthesis: 19, 0
- Methionine and cysteine metabolism: 18, 19
- Peptide metabolism: 18, 4
- NAD metabolism: 18, 13
- Arginine and proline metabolism: 17, 14
- Starch and sucrose metabolism: 16, 8
- Glycine, serine, alanine, and threonine metabolism: 16, 22
- Pentose phosphate pathway: 16, 15
- Purine catabolism: 14, 11
- Terpenoid backbone biosynthesis: 14, 11
- Pyruvate metabolism: 13, 19
- Aminosugar metabolism: 13, 13
- Pyrimidine synthesis: 12, 18
- Purine synthesis: 11, 10
- Vitamin B2 metabolism: 11, 11
- Histidine metabolism: 11, 11
- Phenylalanine metabolism: 11, 12
- Pyrimidine catabolism: 11, 8
- Pentose and glucuronate interconversions: 10, 8
- Reactions with no subsystem: 10, 10
- CoA synthesis: 9, 7
- Alanine and aspartate metabolism: 9, 9
- Thiamine metabolism: 9, 11
- Vitamin B6 metabolism: 8, 8
- Heme synthesis: 8, 3
- Glyoxylate and dicarboxylate metabolism: 8, 11
- Lysine metabolism: 7, 6
- Urea cycle: 7, 5
- Citric acid cycle: 7, 5
- Tryptophan metabolism: 7, 1
- Glutamate metabolism: 6, 8
- Galactose metabolism: 5, 7
- Plant polysaccharide degradation: 5, 3
- Propanoate metabolism: 4, 8
- Nucleotide salvage pathway: 4, 3
- Glutathione metabolism: 4, 4
- Cholesterol metabolism: 4, 3
- Fructose and mannose metabolism: 4, 5
- Unassigned: 4, 5
- Beta-alanine metabolism: 3, 1
- Fatty acid oxidation: 3, 4
- Tyrosine metabolism: 3, 4
- Others: 2, 1
- Biotin metabolism: 2, 6
- Benzoate degradation: 2, 2
- Nucleotide sugar metabolism: 2, 4
- Lipopolysaccharide biosynthesis: 2, 2
- tRNA Charging: 2, 1
- Butanoate metabolism: 2, 1
- Inositol phosphate metabolism: 1, 1
- Tetrahydrobiopterin metabolism: 1, 1
- Miscellaneous: 1, 0
- Squalene and cholesterol synthesis: 1, 1
- Oxidative phosphorylation: 1, 1
- Lipoate metabolism: 1, 1
- Selenoamino acid metabolism: 1, 1
- ROS detoxification: 1, 5
- Sulfur metabolism: 1, 2